One subsystem of AGORA2 Bacteroides sp D2, a genome-scale metabolic model of Bacteroides sp D2, version 2.01: 10 reactions and 14 genes.

- D-Glutamate <=> L-glutamate in the cytosol. glutamate racemase (EC 5.1.1.3), encoded by 556259.3.2557.peg.
- 2-Oxoglutarate + L-alanine <=> L-glutamate + Pyruvate in the cytosol. L-Alanine Transaminase (EC 2.6.1.2), encoded by 556259.3.3416.peg.
- ATP + L-glutamate + Ammonium => ADP + L-glutamine + H+ + phosphate in the cytosol. Glutamine Synthetase (EC 6.3.1.2), encoded by 556259.3.1194_19.peg or 556259.3.4161_19.peg or 556259.3.4162_19.peg or 556259.3.4720_18.peg.
- L-glutamine + H2O => L-glutamate + Ammonium in the cytosol. glutaminase (EC 1.4.1.13, 1.4.7.1, 3.5.1.2, 3.5.1.38, 4.3.3.6, 6.3.4.2, 6.3.5.2, 6.3.5.4, 6.3.5.5), encoded by 556259.3.4950.peg.
- L-glutamate + H+ => 4-Aminobutanoate + CO2 in the cytosol. Glutamate Decarboxylase (EC 4.1.1.15), encoded by 556259.3.peg.4949.
- L-glutamate + H2O + NAD+ => 2-Oxoglutarate + H+ + NADH + Ammonium in the cytosol. glutamate dehydrogenase (NAD) (EC 1.4.1.4), encoded by 556259.3.3725_6_8.peg or 556259.3.3741_6.peg.
- L-glutamate + H2O + NADP+ <=> 2-Oxoglutarate + H+ + NADPH + Ammonium in the cytosol. glutamate dehydrogenase (NADP) (EC 1.4.1.4), encoded by 556259.3.3725_6_8.peg.
- 2 L-glutamate + NADP+ <=> 2-Oxoglutarate + L-glutamine + H+ + NADPH in the cytosol. L-Glutamate:NADP+ oxidoreductase (transaminating) (EC 1.4.1.13), encoded by 556259.3.peg.4171 and 556259.3.peg.4172.
- 2-Oxoglutarate + L-glutamine + H+ + NADH => 2 L-glutamate + NAD+ in the cytosol. glutamate synthase (NADH2) (EC 1.4.1.13), encoded by 556259.3.4171_2.peg or 556259.3.4172_1.peg.
- 2-Oxoglutarate + L-glutamine + H+ + NADPH => 2 L-glutamate + NADP+ in the cytosol. glutamate synthase (NADPH) (EC 1.4.1.13), encoded by 556259.3.peg.4171 and 556259.3.peg.4172.

Subsystem: Glutamate metabolism